Nicotinate and nicotinamide metabolism - Pelagerythrobacter marensis
KEGG pathway amx00760
Organism: Pelagerythrobacter marensis (Prokaryotes > Bacteria > Alphaproteobacteria > Pelagerythrobacter)
Genes are placed on KEGG's reference pathway by orthology. The organism may not use every step.
Class: Metabolism > Metabolism of cofactors and vitamins

## NAD biosynthesis, aspartate => quinolinate => NAD (module M00115, complete in this genome)
1. L-Aspartate => Iminoaspartate. L-Aspartate + Oxygen <=> Iminoaspartate + Hydrogen peroxide (R00481, EC 1.4.3.16). Catalysed by L-aspartate oxidase: AM2010_2512.
2. Iminoaspartate => Quinolinate. Quinolinate + 2 H2O + Orthophosphate <=> Iminoaspartate + Glycerone phosphate (R04292, EC 2.5.1.72). Catalysed by quinolinate synthase: AM2010_243.
3. Quinolinate => Nicotinate D-ribonucleotide. Nicotinate D-ribonucleotide + Diphosphate + CO2 <=> Quinolinate + 5-Phospho-alpha-D-ribose 1-diphosphate (R03348, EC 2.4.2.19). Catalysed by nicotinate-nucleotide pyrophosphorylase (carboxylating): AM2010_2286.
4. Nicotinate D-ribonucleotide <=> Deamino-NAD+. ATP + Nicotinate D-ribonucleotide <=> Diphosphate + Deamino-NAD+ (R03005, EC 2.7.7.18). Catalysed by nicotinate-nucleotide adenylyltransferase: AM2010_2203.
5. Deamino-NAD+ => NAD+. ATP + Deamino-NAD+ + L-Glutamine + H2O <=> AMP + Diphosphate + NAD+ + L-Glutamate (R00257, EC 6.3.5.1). Catalysed by NAD+ synthase (glutamine-hydrolysing): AM2010_477.

## Further reactions
Succinate semialdehyde => Succinate. Succinate semialdehyde + NAD+ + H2O <=> Succinate + NADH + H+ (R00713, EC 1.2.1.16). Catalysed by succinate-semialdehyde dehydrogenase / glutarate-semialdehyde dehydrogenase: AM2010_1861, AM2010_2606.
Succinate semialdehyde => Succinate. Succinate semialdehyde + NADP+ + H2O <=> Succinate + NADPH + H+ (R00714, EC 1.2.1.16, 1.2.1.79). Catalysed by succinate-semialdehyde dehydrogenase / glutarate-semialdehyde dehydrogenase: AM2010_1861, AM2010_2606.
Nicotinate D-ribonucleotide => Nicotinate D-ribonucleoside. Nicotinate D-ribonucleotide + H2O <=> Nicotinate D-ribonucleoside + Orthophosphate (R03346, EC 3.1.3.5). Catalysed by 5'-nucleotidase: AM2010_2496; 5'/3'-nucleotidase: AM2010_272.
Deamino-NAD+ => Nicotinate D-ribonucleotide. Deamino-NAD+ + H2O <=> AMP + Nicotinate D-ribonucleotide (R03004, EC 3.6.1.22, 3.6.1.9). Catalysed by NAD+ diphosphatase: AM2010_1466; nucleoside triphosphate diphosphatase: AM2010_958.
NAD+ => Nicotinamide D-ribonucleotide. NAD+ + H2O <=> AMP + Nicotinamide D-ribonucleotide (R00103, EC 3.6.1.22, 3.6.1.9). Catalysed by NAD+ diphosphatase: AM2010_1466; nucleoside triphosphate diphosphatase: AM2010_958.
Nicotinamide D-ribonucleotide <=> NAD+. ATP + Nicotinamide D-ribonucleotide <=> Diphosphate + NAD+ (R00137, EC 2.7.7.18). Catalysed by nicotinate-nucleotide adenylyltransferase: AM2010_2203.
NAD+ => NADP+. ATP + NAD+ <=> ADP + NADP+ (R00104, EC 2.7.1.23). Catalysed by NAD+ kinase: AM2010_1068.
NAD+ => Nicotinamide. NAD+ + Histone N6-acetyl-L-lysine + H2O <=> Nicotinamide + Histone-L-lysine + O-Acetyl-ADP-ribose + H+ (R10633, EC 2.3.1.286). Catalysed by NAD-dependent protein deacetylase/lipoamidase: AM2010_4.
NAD+ => Nicotinamide. NAD+ + Protein N6-acetyl-L-lysine + H2O <=> Nicotinamide + Protein lysine + O-Acetyl-ADP-ribose + H+ (R10634, EC 2.3.1.286). Catalysed by NAD-dependent protein deacetylase/lipoamidase: AM2010_4.
NAD+ <=> NADP+. NADPH + NAD+ + H+ <=> NADP+ + NADH + H+ (R13176, EC 7.1.1.1). Catalysed by proton-translocating NAD(P)+ transhydrogenase subunit alpha: AM2010_1272, AM2010_1273; proton-translocating NAD(P)+ transhydrogenase subunit beta: AM2010_1271.
Nicotinamide D-ribonucleotide => Nicotinate D-ribonucleotide. Nicotinamide D-ribonucleotide + H2O <=> Nicotinate D-ribonucleotide + Ammonia (R02322, EC 3.5.1.42). Catalysed by nicotinamide-nucleotide amidase: AM2010_476.
Nicotinamide D-ribonucleotide => Nicotinamide-beta-riboside. Nicotinamide D-ribonucleotide + H2O <=> Nicotinamide-beta-riboside + Orthophosphate (R02323, EC 3.1.3.5). Catalysed by 5'-nucleotidase: AM2010_2496; 5'/3'-nucleotidase: AM2010_272.

## Modules complete in this genome
NAD biosynthesis, aspartate => quinolinate => NAD (M00115)
